One subsystem of 10181 (GEMsforTrophicLevels), a genome-scale metabolic model of Heterocephalus glaber: 8 reactions and 11 genes.

1. HMR_3356, EC 1.3.3.6
   (13Z)-eicosenoyl-CoA + O2 => H2O2 + trans,cis-2,13-eicosadienoyl-CoA  (peroxisome)
   Genes: Acox1 or ENSHGLG00000014645

2. HMR_3357, EC 4.2.1.17
   H2O + trans,cis-2,13-eicosadienoyl-CoA => 3(S)-hydroxy-13-cis-eicosenoyl-CoA  (peroxisome)
   Genes: Eci2 and Hadha and Ehhadh and Eci1

3. HMR_3358, EC 1.1.1.35, 1.1.1.211
   3(S)-hydroxy-13-cis-eicosenoyl-CoA + NAD+ => 3-oxo-13-cis-eicosenoyl-CoA + H+ + NADH  (peroxisome)
   Genes: (Acaa1 or LOC101714191) and (ENSHGLG00000002951 or Hsd17b4) and Ehhadh

4. HMR_3359, EC 2.3.1.16
   3-oxo-13-cis-eicosenoyl-CoA + CoA => acetyl-CoA + cis-vaccenoyl-CoA  (peroxisome)
   Genes: (Acaa1 or LOC101714191) and Myo5b

5. HMR_3360, EC 1.3.3.6
   cis-vaccenoyl-CoA + O2 => H2O2 + trans,cis-octadeca-2,11-dienoyl-CoA  (peroxisome)
   Genes: Acox1 or ENSHGLG00000014645

6. HMR_3361, EC 4.2.1.17
   H2O + trans,cis-octadeca-2,11-dienoyl-CoA => (S)-3-hydroxy-11-cis-octadecenoyl-CoA  (peroxisome)
   Genes: Eci2 and Hadha and Ehhadh and Eci1

7. HMR_3362, EC 1.1.1.35, 1.1.1.211
   (S)-3-hydroxy-11-cis-octadecenoyl-CoA + NAD+ => 3-oxo-11-cis-octadecenoyl-CoA + H+ + NADH  (peroxisome)
   Genes: (Acaa1 or LOC101714191) and (ENSHGLG00000002951 or Hsd17b4) and Ehhadh

8. HMR_3363, EC 2.3.1.16
   3-oxo-11-cis-octadecenoyl-CoA + CoA => acetyl-CoA + palmitoleoyl-CoA  (peroxisome)
   Genes: (Acaa1 or LOC101714191) and Myo5b

Subsystem: Beta oxidation of unsaturated fatty acids (n-7) (peroxisomal)